Lysine metabolism in Staphylococcus xylosus ERR2221131
Subsystem of AGORA2 Staphylococcus xylosus ERR2221131, a genome-scale metabolic model of Staphylococcus xylosus ERR2221131, version 2.01. It holds 9 reactions and 6 genes.

- 2-Oxoglutarate + N6-Acetyl-LL-2,6-diaminoheptanedioate <=> N Acetyl L 2 amino 6 oxopimelate + L-glutamate in the cytosol. Acetyl-L,L-diaminopimelate aminotransferase (EC 2.6.1.-), encoded by ERR2221131.contigs.RAST.CDS.1156.
- 2-Oxoglutarate + N-Succinyl-LL-2,6-diaminoheptanedioate <=> L-glutamate + N-Succinyl-2-L-amino-6-oxoheptanedioate in the cytosol. succinyldiaminopimelate transaminase (EC 2.6.1.17), encoded by ERR2221131.contigs.RAST.CDS.1486.
- H2O + N6-Acetyl-LL-2,6-diaminoheptanedioate => LL-2,6-Diaminoheptanedioate + Acetate in the cytosol. N-acetyl-L,L-diaminopimelate deacetylase irreversible, encoded by ERR2221131.contigs.RAST.CDS.1784.
- LL-2,6-Diaminoheptanedioate <=> meso-2,6-Diaminoheptanedioate in the cytosol. diaminopimelate epimerase (EC 5.1.1.7), encoded by ERR2221131.contigs.RAST.CDS.1783.
- meso-2,6-Diaminoheptanedioate + H+ => CO2 + L-lysine in the cytosol. diaminopimelate decarboxylase (EC 4.1.1.20), encoded by ERR2221131.contigs.RAST.CDS.1782.
- H+ + L-lysine => 1,5-Diaminopentane + CO2 in the cytosol. lysine decarboxylase (EC 4.1.1.18), encoded by ERR2221131.contigs.RAST.CDS.285.
- L-Aspartate 4-semialdehyde + Pyruvate => 2,3-Dihydrodipicolinate + 2 H2O + H+ in the cytosol. dihydrodipicolinate synthase (EC 4.3.3.7), no gene assigned.
- 2,3-Dihydrodipicolinate + H+ + NADPH <=> NADP+ + 2,3,4,5-Tetrahydrodipicolinate in the cytosol. Dihydrodipicolinate reductase (NADPH), reversible (EC 1.3.1.26), no gene assigned.
- L-2-Amino-6-oxopimelate => H2O + H+ + 2,3,4,5-Tetrahydrodipicolinate in the cytosol. L-2-Amino-6-oxopimelate conversion to 2,3,4,5-Tetrahydrodipicolinate (spontaneous), no gene assigned.

Genes: ERR2221131.contigs.RAST.CDS.1156, ERR2221131.contigs.RAST.CDS.1784, ERR2221131.contigs.RAST.CDS.1782, ERR2221131.contigs.RAST.CDS.1783, ERR2221131.contigs.RAST.CDS.285, ERR2221131.contigs.RAST.CDS.1486